A KEGG organism pathway
Organism: Sinorhizobium americanum (Prokaryotes > Bacteria > Alphaproteobacteria > Sinorhizobium)
Derived from the reference map by orthology, which does not show that the pathway is active here.

Genes:
dnaQ (SAMCFNEI73_Ch0005): DNA polymerase III subunit epsilon [K02342; EC 2.7.7.7]
SAMCFNEI73_pC1720: exonuclease RNase T and DNA polymerase III [K02342; EC 2.7.7.7]
dnaE (SAMCFNEI73_Ch1404): DNA polymerase III subunit alpha [K02337; EC 2.7.7.7]
dnaX (SAMCFNEI73_Ch0137): DNA polymerase III subunit tau [K02343; EC 2.7.7.7]
SAMCFNEI73_Ch1993: DNA polymerase III subunit delta' [K02341; EC 2.7.7.7]
holA (SAMCFNEI73_Ch3720): DNA polymerase III subunit delta [K02340; EC 2.7.7.7]
SAMCFNEI73_Ch1217: DNA polymerase III chi subunit HolC [K02339; EC 2.7.7.7]
dnaN (SAMCFNEI73_Ch0330): DNA polymerase III subunit beta [K02338; EC 2.7.7.7]
dnaB (SAMCFNEI73_Ch1196): replicative DNA helicase DnaB [K02314; EC 5.6.2.3]
dnaG (SAMCFNEI73_Ch2613): DNA primase DnaG [K02316; EC 2.7.7.101]
ssb (SAMCFNEI73_Ch1947): single-stranded DNA-binding protein [K03111]
rnhA (SAMCFNEI73_Ch0967): ribonuclease H [K03469; EC 3.1.26.4]
rnhB (SAMCFNEI73_Ch0875): ribonuclease HII [K03470; EC 3.1.26.4]
polA (SAMCFNEI73_Ch0165): DNA polymerase I [K02335; EC 2.7.7.7]
ligA (SAMCFNEI73_Ch2452): NAD-dependent DNA ligase LigA [K01972; EC 6.5.1.2]

The pathway described above: DNA replication - Sinorhizobium americanum
KEGG pathway same03030
Class: Genetic Information Processing > Replication and repair

A complex network of interacting proteins and enzymes is required for DNA replication. Generally, DNA replication follows a multistep enzymatic pathway. At the DNA replication fork, a DNA helicase (DnaB or MCM complex) precedes the DNA synthetic machinery and unwinds the duplex parental DNA in cooperation with the SSB or RPA. On the leading strand, replication occurs continuously in a 5 to 3 direction, whereas on the lagging strand, DNA replication occurs discontinuously by synthesis and joining of short Okazaki fragments. In prokaryotes, the leading strand replication apparatus consists of a DNA polymerase (pol III core), a sliding clamp (beta), and a clamp loader (gamma delta complex). The DNA primase (DnaG) is needed to form RNA primers. Normally, during replication of the lagging-strand DNA template, an RNA primer is removed either by an RNase H or by the 5 to 3 exonuclease activity of DNA pol I, and the DNA ligase joins the Okazaki fragments. In eukaryotes, three DNA polymerases (alpha, delta, and epsilon) have been identified. DNA primase forms a permanent complex with DNA polymerase alpha. PCNA and RFC function as a clamp and a clamp loader. FEN 1 and RNase H1 remove the RNA from the Okazaki fragments and DNA ligase I joins the DNA.
